Lipoprotein biosynthesis (signal peptide cleavage) in Clavibacter zhangzhiyongii

Class: Protein modification. Proteins placed by automatic annotation (unreviewed entries).

Other members. Genes: lspA (H9X71_10335, A0A7L7YZZ1)
